One subsystem of EMBL GEMs Thalassospira xiamenensis M 5 DSM 17429, a genome-scale metabolic model of Thalassospira xiamenensis M 5 DSM 17429: 3 reactions and 2 genes.
The model file names no subsystems; reactions are grouped by the subsystem or pathway that their identifiers have in BiGG, VMH, KEGG or MetaCyc, so a group may be only a fragment of its pathway.

reaction | equation | compartment | EC | gene rule | PMID
L-2,3,4,5-tetrahydrodipicolinate N2-acetyltransferase | Acetyl-CoA + H2O + 2,3,4,5-Tetrahydrodipicolinate => CoA + N-Acetyl-L-2-amino-6-oxopimelate | cytosol | 2.3.1.89 | WP_007089253.1 | -
E N-acetyl-L,L-diaminopimelate aminotransferase | L-Glutamate + N-Acetyl-L-2-amino-6-oxopimelate <=> 2-Oxoglutarate + N6-Acetyl-LL-2,6-diaminoheptanedioate | cytosol | 2.6.1.- | WP_007088294.1 | -
N-acetyl-L,L-diaminopimelate deacetylase | H2O + N6-Acetyl-LL-2,6-diaminoheptanedioate <=> LL-2,6-Diaminoheptanedioate + Acetate | cytosol | 3.5.1.47 | - | -

Genes: WP_007088294.1, WP_007089253.1

Subsystem: Lysine biosynthesis